Pathway: Citrate cycle (TCA cycle) - Carboxydocella thermautotrophica
KEGG pathway cthm00020
Organism: Carboxydocella thermautotrophica (Prokaryotes > Bacteria > Clostridia > Carboxydocella)
Genes are placed on KEGG's reference pathway by orthology. The organism may not use every step.
Only part of this genome's gene assignments is listed here.
Class: Metabolism > Carbohydrate metabolism

## Citrate cycle (TCA cycle, Krebs cycle) (module M00009, partly present)
1) Acetyl-CoA + Oxaloacetate <=> Citrate. Reaction R00351.
2) Citrate <=> Isocitrate. Citrate <=> cis-Aconitate + H2O (R01325, EC 4.2.1.3). Catalysed by aconitate hydratase A / 2-methylisocitrate dehydratase: CFE_0517. Then: Isocitrate <=> cis-Aconitate + H2O (R01900, EC 4.2.1.3). Catalysed by aconitate hydratase A / 2-methylisocitrate dehydratase: CFE_0517. Alternatively: Citrate <=> Isocitrate (R01324, EC 4.2.1.3). Catalysed by aconitate hydratase A / 2-methylisocitrate dehydratase: CFE_0517.
3) Isocitrate <=> 2-Oxoglutarate. Isocitrate + NAD+ <=> 2-Oxoglutarate + CO2 + NADH + H+ (R00709, EC 1.1.1.41). Catalysed by isocitrate dehydrogenase (NAD+): CFE_2578.
4) 2-Oxoglutarate + Enzyme N6-(lipoyl)lysine => [Dihydrolipoyllysine-residue succinyltransferase] S-succinyldihydrolipoyllysine. Reaction R00621 then R03316 or R01700.
5) [Dihydrolipoyllysine-residue succinyltransferase] S-succinyldihydrolipoyllysine <=> Succinyl-CoA + Enzyme N6-(dihydrolipoyl)lysine. Reaction R02570.
6) Enzyme N6-(dihydrolipoyl)lysine <=> Enzyme N6-(lipoyl)lysine. Enzyme N6-(dihydrolipoyl)lysine + NAD+ <=> Enzyme N6-(lipoyl)lysine + NADH + H+ (R07618, EC 1.8.1.4). Catalysed by dihydrolipoyl dehydrogenase: CFE_2278.
* Alternative to steps 4-5: 2-Oxoglutarate <=> Succinyl-CoA. 2 Reduced ferredoxin + Succinyl-CoA + CO2 + 2 H+ <=> 2 Oxidized ferredoxin + 2-Oxoglutarate + CoA (R01197, EC 1.2.7.11, 1.2.7.3). Catalysed by 2-oxoglutarate/2-oxoacid ferredoxin oxidoreductase subunit alpha: CFE_0869, CFE_1346; 2-oxoglutarate/2-oxoacid ferredoxin oxidoreductase subunit beta: CFE_0870, CFE_1347.
7) Succinyl-CoA <=> Succinate. Reaction R00405 or R00432 or R00727 or R10343.
8) Succinate <=> Fumarate. Quinone + Succinate <=> Hydroquinone + Fumarate (R02164, EC 1.3.5.1). Catalysed by succinate dehydrogenase flavoprotein subunit: CFE_1727; succinate dehydrogenase iron-sulfur subunit: CFE_1726; succinate dehydrogenase cytochrome b subunit: CFE_1728, CFE_2119.
9) Fumarate <=> (S)-Malate. (S)-Malate <=> Fumarate + H2O (R01082, EC 4.2.1.2). Catalysed by fumarate hydratase subunit alpha: CFE_1458; fumarate hydratase subunit beta: CFE_1459.
10) (S)-Malate => Oxaloacetate. Reaction R00342 or R00361.

## Further reactions
* Pyruvate <=> Acetyl-CoA. 2 Reduced ferredoxin + Acetyl-CoA + CO2 + 2 H+ <=> 2 Oxidized ferredoxin + Pyruvate + CoA (R01196, EC 1.2.7.11). Catalysed by 2-oxoglutarate/2-oxoacid ferredoxin oxidoreductase subunit alpha: CFE_0869, CFE_1346; 2-oxoglutarate/2-oxoacid ferredoxin oxidoreductase subunit beta: CFE_0870, CFE_1347.
